Organism: Sphaerisporangium krabiense. Proteins placed by automatic annotation (unreviewed entries).

Sub-pathway: N-formimidoyl-L-glutamate from L-histidine
Step 1 of 3: histidine ammonia-lyase (EC 4.3.1.3). Genes: BJ981_006589 (A0A7W8ZBE8)
  L-histidine = trans-urocanate + NH4(+) [RHEA:21232]
Step 2 of 3: urocanate hydratase (EC 4.2.1.49). Genes: hutU (BJ981_006478, A0A7W9DU41)
  4-imidazolone-5-propanoate = trans-urocanate + H2O [RHEA:13101]
Step 3 of 3: imidazolonepropionase (EC 3.5.2.7). Genes: hutI (BJ981_006481, A0A7W8ZB09)
  4-imidazolone-5-propanoate + H2O = N-formimidoyl-L-glutamate [RHEA:23660]

Pathway: L-histidine degradation into L-glutamate (amino-acid degradation) in Sphaerisporangium krabiense.
